Organism: Medicago truncatula
Source: MapMan bin assignment (PLAZA 5.0)

Cysteine oxidase (11):
Medtr4g080065, Medtr2g016230, Medtr5g064550, Medtr7g009710, Medtr4g080083, Medtr6g027730, Medtr6g011530, Medtr2g055320, Medtr7g086380, Medtr2g084225, Medtr2g058330

Transferase (1):
Medtr3g070310

Nt-glutamine amidase (1):
Medtr7g034355

Nt-asparagine amidase (1):
Medtr2g060820

MapMan bin: Protein homeostasis > ubiquitin-proteasome system > N-degron pathways > Arg/N-degron pathway > N-terminal modification
Identifier: 19.2.1.2.1
Parent bin: Protein homeostasis > ubiquitin-proteasome system > N-degron pathways > Arg/N-degron pathway
Child terms with annotated genes: Protein homeostasis > ubiquitin-proteasome system > N-degron pathways > Arg/N-degron pathway > N-terminal modification > cysteine oxidase (PCO) (11); Protein homeostasis > ubiquitin-proteasome system > N-degron pathways > Arg/N-degron pathway > N-terminal modification > arginyl-tRNA-protein transferase (ATE) (1); Protein homeostasis > ubiquitin-proteasome system > N-degron pathways > Arg/N-degron pathway > N-terminal modification > Nt-glutamine amidase (NTAQ) (1); Protein homeostasis > ubiquitin-proteasome system > N-degron pathways > Arg/N-degron pathway > N-terminal modification > Nt-asparagine amidase (NTAN) (1)
